A KEGG organism pathway
Organism: Paraburkholderia phymatum (Prokaryotes > Bacteria > Betaproteobacteria > Paraburkholderia)
Genes are placed on KEGG's reference pathway by orthology. The organism may not use every step.

[Genes]
  Bphy_0677: DNA polymerase III, epsilon subunit [K02342; EC 2.7.7.7]
  Bphy_0867: DNA polymerase III, epsilon subunit [K02342; EC 2.7.7.7]
  Bphy_2079: DNA polymerase III, alpha subunit [K02337; EC 2.7.7.7]
  Bphy_0951: DNA polymerase III, subunits gamma and tau [K02343; EC 2.7.7.7]
  Bphy_1044: DNA polymerase III, delta prime subunit [K02341; EC 2.7.7.7]
  Bphy_2586: DNA polymerase III, delta subunit [K02340; EC 2.7.7.7]
  Bphy_2224: DNA polymerase III chi subunit HolC [K02339; EC 2.7.7.7]
  Bphy_0002: DNA polymerase III, beta subunit [K02338; EC 2.7.7.7]
  Bphy_0915: replicative DNA helicase [K02314; EC 5.6.2.3]
  Bphy_3942: DNA primase [K02316; EC 2.7.7.101]
  Bphy_0341: single-strand binding protein [K03111]
  Bphy_0868: Ribonuclease H [K03469; EC 3.1.26.4]
  Bphy_1324: Ribonuclease H [K03470; EC 3.1.26.4]
  Bphy_4419: DNA polymerase I [K02335; EC 2.7.7.7]
  Bphy_1343: DNA ligase, NAD-dependent [K01972; EC 6.5.1.2]

This pathway is DNA replication - Paraburkholderia phymatum.
KEGG pathway bph03030
Class: Genetic Information Processing > Replication and repair
